A KEGG organism pathway
Organism: Alcaligenes aquatilis (Prokaryotes > Bacteria > Betaproteobacteria > Alcaligenes)
The steps and any description are KEGG's general ones. This genome's genes are matched to them by orthology.
Only part of this genome's gene assignments is listed here.

Reaction sequence 1
1. Pyruvate + Thiamin diphosphate => 2-(alpha-Hydroxyethyl)thiamine diphosphate. Pyruvate + Thiamin diphosphate <=> 2-(alpha-Hydroxyethyl)thiamine diphosphate + CO2 (R00014, EC 1.2.4.1). Catalysed by pyruvate dehydrogenase E1 component: aceE (D3M96_11150).
2. 2-(alpha-Hydroxyethyl)thiamine diphosphate + Enzyme N6-(lipoyl)lysine <=> [Dihydrolipoyllysine-residue acetyltransferase] S-acetyldihydrolipoyllysine + Thiamin diphosphate (R03270, EC 1.2.4.1). Catalysed by pyruvate dehydrogenase E1 component: aceE.
3. [Dihydrolipoyllysine-residue acetyltransferase] S-acetyldihydrolipoyllysine => Acetyl-CoA + Enzyme N6-(dihydrolipoyl)lysine. Acetyl-CoA + Enzyme N6-(dihydrolipoyl)lysine <=> CoA + [Dihydrolipoyllysine-residue acetyltransferase] S-acetyldihydrolipoyllysine (R02569, EC 2.3.1.12). Catalysed by pyruvate dehydrogenase E2 component (dihydrolipoyllysine-residue acetyltransferase): aceF (D3M96_11145).
  Alternative to steps 1-3: Pyruvate => Acetyl-CoA. Pyruvate + CoA + NAD+ <=> Acetyl-CoA + CO2 + NADH + H+ (R00209, EC 1.2.1.104). Catalysed by pyruvate dehydrogenase E1 component: aceE; dihydrolipoyl dehydrogenase: lpdA (D3M96_06510), lpdA (D3M96_11140), D3M96_11195; pyruvate dehydrogenase E2 component (dihydrolipoyllysine-residue acetyltransferase): aceF.
4. Enzyme N6-(dihydrolipoyl)lysine <=> Enzyme N6-(lipoyl)lysine. Enzyme N6-(dihydrolipoyl)lysine + NAD+ <=> Enzyme N6-(lipoyl)lysine + NADH + H+ (R07618, EC 1.8.1.4). Catalysed by dihydrolipoyl dehydrogenase: lpdA, D3M96_11195.

Reaction sequence 2
1. Octanoyl-[acp] => [Lipoyl-carrier protein E2]-N6-octanoyl-L-lysine. Octanoyl-[acp] + Lipoyl-carrier protein E2 <=> [Lipoyl-carrier protein E2]-N6-octanoyl-L-lysine + Acyl-carrier protein (R12427, EC 2.3.1.181). Catalysed by lipoyl(octanoyl) transferase: lipB (D3M96_01105).
2. [Lipoyl-carrier protein E2]-N6-octanoyl-L-lysine => Enzyme N6-(dihydrolipoyl)lysine. [Lipoyl-carrier protein E2]-N6-octanoyl-L-lysine + [Fe-S] cluster scaffold protein carrying a [4Fe-4S]2+ cluster + 2 S-Adenosyl-L-methionine + 2 Reduced [2Fe-2S] ferredoxin + 8 H+ <=> Enzyme N6-(dihydrolipoyl)lysine + [Fe-S] cluster scaffold protein + 2 Hydrogen sulfide + 4 Fe2+ + 2 L-Methionine + 2 5'-Deoxyadenosine + 2 Oxidized [2Fe-2S] ferredoxin (R12423, EC 2.8.1.8). Catalysed by lipoyl synthase: lipA (D3M96_01115).
3. From the substrate of step 1: Octanoyl-[acp] => [Glycine cleavage system H]-N6-octanoyl-L-lysine. Octanoyl-[acp] + Glycine cleavage system H <=> [Glycine cleavage system H]-N6-octanoyl-L-lysine + Acyl-carrier protein (R12428, EC 2.3.1.181). Catalysed by lipoyl(octanoyl) transferase: lipB.
4. [Glycine cleavage system H]-N6-octanoyl-L-lysine => Dihydrolipoylprotein. [Glycine cleavage system H]-N6-octanoyl-L-lysine + [Fe-S] cluster scaffold protein carrying a [4Fe-4S]2+ cluster + 2 S-Adenosyl-L-methionine + 2 Reduced [2Fe-2S] ferredoxin + 8 H+ <=> Dihydrolipoylprotein + [Fe-S] cluster scaffold protein + 2 Hydrogen sulfide + 4 Fe2+ + 2 L-Methionine + 2 5'-Deoxyadenosine + 2 Oxidized [2Fe-2S] ferredoxin (R12424, EC 2.8.1.8). Catalysed by lipoyl synthase: lipA.

Further reactions
  Dihydrolipoylprotein <=> Lipoylprotein. Dihydrolipoylprotein + NAD+ <=> Lipoylprotein + NADH + H+ (R03815, EC 1.8.1.4). Catalysed by dihydrolipoyl dehydrogenase: lpdA, D3M96_11195.
  2-Oxoglutarate + Thiamin diphosphate => 3-Carboxy-1-hydroxypropyl-ThPP. 2-Oxoglutarate + Thiamin diphosphate <=> 3-Carboxy-1-hydroxypropyl-ThPP + CO2 (R00621, EC 1.2.4.2). Catalysed by 2-oxoglutarate dehydrogenase E1 component: D3M96_06500.
  3-Carboxy-1-hydroxypropyl-ThPP + Enzyme N6-(lipoyl)lysine <=> [Dihydrolipoyllysine-residue succinyltransferase] S-succinyldihydrolipoyllysine + Thiamin diphosphate (R03316, EC 1.2.4.2). Catalysed by 2-oxoglutarate dehydrogenase E1 component: D3M96_06500.
  [Dihydrolipoyllysine-residue succinyltransferase] S-glutaryldihydrolipoyllysine => Enzyme N6-(dihydrolipoyl)lysine + Glutaryl-CoA. Glutaryl-CoA + Enzyme N6-(dihydrolipoyl)lysine <=> CoA + [Dihydrolipoyllysine-residue succinyltransferase] S-glutaryldihydrolipoyllysine (R02571, EC 2.3.1.61). Catalysed by 2-oxoglutarate dehydrogenase E2 component (dihydrolipoamide succinyltransferase): D3M96_06505.
  [Dihydrolipoyllysine-residue succinyltransferase] S-succinyldihydrolipoyllysine => Succinyl-CoA + Enzyme N6-(dihydrolipoyl)lysine. Succinyl-CoA + Enzyme N6-(dihydrolipoyl)lysine <=> CoA + [Dihydrolipoyllysine-residue succinyltransferase] S-succinyldihydrolipoyllysine (R02570, EC 2.3.1.61). Catalysed by 2-oxoglutarate dehydrogenase E2 component (dihydrolipoamide succinyltransferase): D3M96_06505.

Other genes on the map
  gcvH (D3M96_03605): glycine cleavage system protein GcvH [K02437]

This pathway is Lipoic acid metabolism - Alcaligenes aquatilis.
KEGG pathway aaqu00785
Class: Metabolism > Metabolism of cofactors and vitamins

Modules complete in this genome
  Pyruvate oxidation, pyruvate => acetyl-CoA (M00307)
  Lipoic acid biosynthesis, plants and bacteria, octanoyl-ACP => dihydrolipoyl-E2/H (M00881)
